A KEGG organism pathway
Organism: Sphingomonas sabuli (Prokaryotes > Bacteria > Alphaproteobacteria > Sphingomonas)
The steps and any description are KEGG's general ones. This genome's genes are matched to them by orthology.
Only part of this genome's gene assignments is listed here.

[Reaction sequence 1 (genes listed for only part of it)]
(1) L-Aspartate => 4-Phospho-L-aspartate. Reaction R00480.
(2) 4-Phospho-L-aspartate => L-Aspartate 4-semialdehyde. L-Aspartate 4-semialdehyde + Orthophosphate + NADP+ <=> 4-Phospho-L-aspartate + NADPH + H+ (R02291, EC 1.2.1.11). Catalysed by aspartate-semialdehyde dehydrogenase: H8M03_01710.
(3) L-Aspartate 4-semialdehyde => (2S,4S)-4-Hydroxy-2,3,4,5-tetrahydrodipicolinate. Reaction R10147.
(4) (2S,4S)-4-Hydroxy-2,3,4,5-tetrahydrodipicolinate => 2,3,4,5-Tetrahydrodipicolinate. Reaction R04198 or R04199.
(5) 2,3,4,5-Tetrahydrodipicolinate => N-Succinyl-2-L-amino-6-oxoheptanedioate. Succinyl-CoA + 2,3,4,5-Tetrahydrodipicolinate + H2O <=> CoA + N-Succinyl-2-L-amino-6-oxoheptanedioate (R04365, EC 2.3.1.117). Catalysed by 2,3,4,5-tetrahydropyridine-2,6-dicarboxylate N-succinyltransferase: dapD (H8M03_06780).
(6) N-Succinyl-2-L-amino-6-oxoheptanedioate <=> N-Succinyl-LL-2,6-diaminoheptanedioate. N-Succinyl-LL-2,6-diaminoheptanedioate + 2-Oxoglutarate <=> N-Succinyl-2-L-amino-6-oxoheptanedioate + L-Glutamate (R04475, EC 2.6.1.17). Catalysed by acetylornithine/N-succinyldiaminopimelate aminotransferase: H8M03_00285.
(7) N-Succinyl-LL-2,6-diaminoheptanedioate => LL-2,6-Diaminoheptanedioate. N-Succinyl-LL-2,6-diaminoheptanedioate + H2O <=> Succinate + LL-2,6-Diaminoheptanedioate (R02734, EC 3.5.1.18). Catalysed by succinyl-diaminopimelate desuccinylase: dapE (H8M03_00645).
(8) LL-2,6-Diaminoheptanedioate <=> meso-2,6-Diaminoheptanedioate (R02735, EC 5.1.1.7). Catalysed by diaminopimelate epimerase: H8M03_01655.
(9) meso-2,6-Diaminoheptanedioate => L-Lysine. Reaction R00451.

Name of this pathway: Lysine biosynthesis - Sphingomonas sabuli
KEGG pathway ssau00300
Class: Metabolism > Amino acid metabolism
